Organism: Antrodiella citrinella. Proteins placed by automatic annotation (unreviewed entries).

Other members. Genes: EUX98_g1638 (A0A4S4N0Z7)

Pathway: L-arabinan degradation (glycan metabolism) in Antrodiella citrinella.
